Protein homeostasis > ubiquitin-proteasome system > N-degron pathways > Pro/N-degron pathway > GID ubiquitination complex > component GID8
Zostera marina, MapMan bin assignment (PLAZA 5.0)

Identifier: 19.2.1.3.1.8
Parent bin: Protein homeostasis > ubiquitin-proteasome system > N-degron pathways > Pro/N-degron pathway > GID ubiquitination complex

Genes assigned to this bin (1):
- Zosma05g27180
